Organism: Arabidopsis thaliana
Source: MapMan bin assignment (PLAZA 5.0)

Genes assigned to this bin (1):
- AT1G54050 (HSP20-like chaperones superfamily protein)

MapMan bin: Protein homeostasis > protein quality control > smallHsp holdase chaperone activities > class-C-III protein
Identifier: 19.1.8.3
Parent bin: Protein homeostasis > protein quality control > smallHsp holdase chaperone activities
